Lagging Strand Synthesis

Organism: Caenorhabditis elegans
Source: Reactome R-CEL-69186

Inferred computationally, by protein orthology, from the curated human pathway; names of forms and residue numbers follow that pathway's proteins.

Parent pathway: DNA strand elongation
Sub-pathways:
- Polymerase switching (followed by: Processive synthesis on the lagging strand)
- Processive synthesis on the lagging strand

PMID: 9081985

Genes (sub-pathways included) (17): C7IVS4, F44B9.8, R04F11.3, crn-1, div-1, dna-2, lig-1, pcn-1, pold-1, pold-2, pri-1, pri-2, rfc-1, rfc-2, rfc-3, rfc-4, rpa-2